ADP-L-glycero-beta-D-manno-heptose biosynthesis in Photobacterium lutimaris

Class: Nucleotide-sugar biosynthesis. Proteins placed by automatic annotation (unreviewed entries).

Sub-pathway: ADP-L-glycero-beta-D-manno-heptose from D-glycero-beta-D-manno-heptose 7-phosphate
Step 1 of 4: D-glycero-beta-D-manno-heptose-7-phosphate kinase (EC 2.7.1.167); D-glycero-beta-D-manno-heptose 1-phosphate adenylyltransferase (EC 2.7.7.70). Genes: hldE (C9I99_22900, A0A2T3IRF9)
  D-glycero-beta-D-manno-heptose 7-phosphate + ATP = D-glycero-beta-D-manno-heptose 1,7-bisphosphate + ADP + H(+) [RHEA:27473]
  D-glycero-beta-D-manno-heptose 1-phosphate + ATP + H(+) = ADP-D-glycero-beta-D-manno-heptose + diphosphate [RHEA:27465]
Step 4 of 4: ADP-glyceromanno-heptose 6-epimerase (EC 5.1.3.20). Genes: hldD (C9I99_15365, A0A2T3IWX0)
  ADP-D-glycero-beta-D-manno-heptose = ADP-L-glycero-beta-D-manno-heptose [RHEA:17577]
